Glutamate metabolism in Gluconobacter morbifer G707
Subsystem of EMBL GEMs Gluconobacter morbifer G707, a genome-scale metabolic model of Gluconobacter morbifer G707. It holds 3 reactions and 5 genes.
The model file names no subsystems; reactions are grouped by the subsystem or pathway that their identifiers have in BiGG, VMH, KEGG or MetaCyc, so a group may be only a fragment of its pathway.

1. Glutamine synthetase, EC 6.3.1.2
   ATP + L-Glutamate + Ammonium → ADP + L-Glutamine + H+ + Phosphate  (cytosol)
   Genes: WP_008852143.1

2. Glutaminase, EC 6.3.5.5
   L-Glutamine + H2O → L-Glutamate + Ammonium  (cytosol)
   Genes: WP_008850924.1 or WP_008851953.1

3. Glutamate synthase (NADPH), EC 1.4.1.13
   2-Oxoglutarate + L-Glutamine + H+ + NADPH → 2 L-Glutamate + NADP+  (cytosol)
   Genes: WP_008850708.1 and WP_040507384.1

Genes: WP_008852143.1, WP_008850924.1, WP_008851953.1, WP_008850708.1, WP_040507384.1